14 > 3 > 4 > 3 > 3 > 5
Solanum tuberosum, MapMan bin assignment (Mercator4 v7, UniTato)

Identifier: 14.3.4.3.3.5
Parent bin: RNA biosynthesis > RNA polymerase II-dependent transcription > transcription co-activation > SAGA histone acetyltransferase complex > SPT recruitment module

Genes assigned to this bin (2):
- Soltu.DM.02G017720
- Soltu.DM.06G013370
